Pathway: O-Antigen nucleotide sugar biosynthesis - Microcoleus vaginatus
KEGG pathway mvag00541
Organism: Microcoleus vaginatus (Prokaryotes > Bacteria > Cyanobacteriota > Microcoleus)
Projected from a reference pathway through KEGG orthologs, so not all of it need apply to this organism.
Class: Metabolism > Glycan biosynthesis and metabolism

[dTDP-L-Rha biosynthesis, Glc-1P => dTDP-L-Rha (module M00793, complete in this genome)]
Step 1: D-Glucose 1-phosphate => dTDP-glucose. dTTP + D-Glucose 1-phosphate <=> Diphosphate + dTDP-glucose (R02328, EC 2.7.7.24). Catalysed by glucose-1-phosphate thymidylyltransferase: D0A34_21715.
Step 2: dTDP-glucose => dTDP-4-oxo-6-deoxy-D-glucose. dTDP-glucose <=> dTDP-4-oxo-6-deoxy-D-glucose + H2O (R06513, EC 4.2.1.46). Catalysed by dTDP-glucose 4,6-dehydratase: rfbB (D0A34_14905).
Step 3: dTDP-4-oxo-6-deoxy-D-glucose <=> dTDP-4-dehydro-beta-L-rhamnose (R06514, EC 5.1.3.13). Catalysed by dTDP-4-dehydrorhamnose 3,5-epimerase: rfbC (D0A34_22220), rfbC (D0A34_01230).
Step 4: dTDP-4-dehydro-beta-L-rhamnose => dTDP-L-rhamnose. dTDP-L-rhamnose + NADP+ <=> dTDP-4-dehydro-beta-L-rhamnose + NADPH + H+ (R02777, EC 1.1.1.133). Catalysed by dTDP-4-dehydrorhamnose reductase: rfbD (D0A34_22215).

[GDP-D-Rha4N biosynthesis, Fru-6P => GDP-D-Rha4N (module M01006, complete in this genome)]
Step 1: D-Fructose 6-phosphate => D-Mannose 6-phosphate. D-Mannose 6-phosphate <=> D-Fructose 6-phosphate (R00772, EC 5.3.1.8). Catalysed by mannose-6-phosphate isomerase: D0A34_11595, D0A34_15990.
Step 2: D-Mannose 6-phosphate <=> D-Mannose 1-phosphate (R01818, EC 5.4.2.8). Catalysed by mannose-1-phosphate guanylyltransferase / phosphomannomutase: D0A34_03630.
Step 3: D-Mannose 1-phosphate <=> GDP-mannose. GTP + D-Mannose 1-phosphate <=> Diphosphate + GDP-mannose (R00885, EC 2.7.7.13). Catalysed by mannose-1-phosphate guanylyltransferase: D0A34_13125.
Step 4: GDP-mannose => GDP-4-dehydro-6-deoxy-D-mannose. GDP-mannose <=> GDP-4-dehydro-6-deoxy-D-mannose + H2O (R00888, EC 4.2.1.47). Catalysed by GDPmannose 4,6-dehydratase: D0A34_01275, gmd (D0A34_09865).
Step 5: GDP-4-dehydro-6-deoxy-D-mannose => GDP-4-amino-4,6-dideoxy-alpha-D-mannose. GDP-4-amino-4,6-dideoxy-alpha-D-mannose + 2-Oxoglutarate <=> GDP-4-dehydro-6-deoxy-D-mannose + L-Glutamate (R10460, EC 2.6.1.102). Catalysed by perosamine synthetase: D0A34_01215.

[CDP-Tyv biosynthesis, Glc-1P => CDP-Par => CDP-Tyv (module M01029, partly present)]
Step 1: D-Glucose 1-phosphate <=> CDP-glucose. CTP + D-Glucose 1-phosphate <=> Diphosphate + CDP-glucose (R00956, EC 2.7.7.33). Catalysed by glucose-1-phosphate cytidylyltransferase: rfbF (D0A34_17820), rfbF (D0A34_01245).
Step 2: CDP-glucose => CDP-4-dehydro-6-deoxy-D-glucose. CDP-glucose <=> CDP-4-dehydro-6-deoxy-D-glucose + H2O (R02426, EC 4.2.1.45). Catalysed by CDP-glucose 4,6-dehydratase: D0A34_01240.
Step 3: CDP-4-dehydro-6-deoxy-D-glucose => CDP-4-dehydro-3,6-dideoxy-D-glucose. Reaction R03391 or R03392. No gene is listed for this step.
Step 4: CDP-4-dehydro-3,6-dideoxy-D-glucose => CDP-3,6-dideoxy-D-glucose. Reaction R04265. No gene is listed for this step.
Step 5: CDP-3,6-dideoxy-D-glucose <=> CDP-3,6-dideoxy-D-mannose (R04266, EC 5.1.3.10). Catalysed by CDP-paratose 2-epimerase: D0A34_22230, D0A34_13385.

[Further reactions]
UDP-glucose => UDP-glucuronate. UDP-glucose + H2O + 2 NAD+ <=> UDP-glucuronate + 2 NADH + 2 H+ (R00286, EC 1.1.1.22). Catalysed by UDPglucose 6-dehydrogenase: D0A34_17440.
GDP-4-dehydro-6-deoxy-D-mannose => GDP-L-fucose. GDP-L-fucose + NADP+ <=> GDP-4-dehydro-6-deoxy-D-mannose + NADPH + H+ (R05692, EC 1.1.1.271). Catalysed by GDP-L-fucose synthase: D0A34_09870.
UDP-N-acetyl-alpha-D-glucosamine <=> UDP-N-acetyl-D-mannosamine (R00420, EC 5.1.3.14). Catalysed by UDP-N-acetylglucosamine 2-epimerase (non-hydrolysing): D0A34_13800.
N-Acetyl-alpha-D-glucosamine 1-phosphate => UDP-N-acetyl-alpha-D-glucosamine. UTP + N-Acetyl-alpha-D-glucosamine 1-phosphate <=> Diphosphate + UDP-N-acetyl-alpha-D-glucosamine (R00416, EC 2.7.7.23). Catalysed by bifunctional UDP-N-acetylglucosamine pyrophosphorylase / glucosamine-1-phosphate N-acetyltransferase: glmU (D0A34_12745).

[Other genes on the map]
galE (D0A34_02030): UDP-glucose 4-epimerase GalE [K01784; EC 5.1.3.2]
glf (D0A34_27415): UDP-galactopyranose mutase [K01854; EC 5.4.99.9]
D0A34_27420: glycosyltransferase family 1 protein [K01854; EC 5.4.99.9]

[Modules complete in this genome]
dTDP-L-Rha biosynthesis, Glc-1P => dTDP-L-Rha (M00793)
GDP-L-Fuc biosynthesis, GDP-Man => GDP-L-Fuc (M01016)
GDP-D-Rha4N biosynthesis, Fru-6P => GDP-D-Rha4N (M01006)
